cis-dodecenoyl biosynthesis

Organism: Streptococcus pneumoniae Taiwan19F-14
Source: SPNE487213Cyc 17.0 (computationally predicted pathway/genome database)

Reaction steps:
1. an (R)-3-hydroxydecanoyl-[acp] => a trans-Δ2-decenoyl-[acp] + H2O (EC 2.3.1.86, 2.3.1.85, 4.2.1.59; RXN-9655)
   no enzyme is linked to this step in the database
2. a trans-Δ2-decenoyl-[acp] => a cis-Δ3-decenoyl-[acp] (EC 5.3.3.14; 5.3.3.14-RXN)
   no enzyme is linked to this step in the database
3. a cis-Δ3-decenoyl-[acp] + a malonyl-[acp] => a 3-oxo-cis-Δ5-dodecenoyl-[acp] + a holo-[acyl-carrier protein] + CO2 (EC 2.3.1.179, 2.3.1.41; RXN0-2141)
   no enzyme is linked to this step in the database
4. a 3-oxo-cis-Δ5-dodecenoyl-[acp] + NADPH + H+ => a 3R-hydroxy cis Δ5-dodecenoyl-[acp] + NADP+ (EC 1.1.1.100; RXN0-2142)
   enzyme: 3-ketoacyl-ACP reductase, encoded by fabG (SPT_0458); located in cytoplasm
5. a 3R-hydroxy cis Δ5-dodecenoyl-[acp] => H2O + a trans-Δ3-cis-Δ5-dodecenoyl-[acp] (EC 4.2.1.59; RXN0-2144)
   no enzyme is linked to this step in the database
6. a trans-Δ3-cis-Δ5-dodecenoyl-[acp] + NADPH + H+ => NADP+ + a cis-Δ5-dodecenoyl-[acp] (EC 1.3.1.10; RXN0-2145)
   enzyme: enoyl-ACP reductase II, encoded by SPT_0456; located in cytoplasm

Genes (2): fabG, SPT_0456

Identifier: PWY0-862
Synonyms: fatty acid elongation -- unsaturated
Pathway class: Fatty Acid Biosynthesis
Part of: superpathway of unsaturated fatty acids biosynthesis (E. coli)
Linked pathways: a cis-Δ5-dodecenoyl-[acp] -> palmitoleate biosynthesis I; an (R)-3-hydroxydecanoyl-[acp] -> palmitate biosynthesis II (bacteria and plants)
Evidence: computational
